A KEGG organism pathway
Organism: Pseudomonas glycinae (Prokaryotes > Bacteria > other Gammaproteobacteria > Pseudomonas)
Derived from the reference map by orthology, which does not show that the pathway is active here.

Reaction sequence 1:
(1) L-Leucine <=> 4-Methyl-2-oxopentanoate. L-Leucine + 2-Oxoglutarate <=> 4-Methyl-2-oxopentanoate + L-Glutamate (R01090, EC 2.6.1.42). Catalysed by branched-chain amino acid aminotransferase: AWU82_09970.
(2) 4-Methyl-2-oxopentanoate + Enzyme N6-(lipoyl)lysine => [Dihydrolipoyllysine-residue (2-methylpropanoyl)transferase] S-(3-methylbutanoyl)dihydrolipoyllysine. 4-Methyl-2-oxopentanoate + Thiamin diphosphate <=> 3-Methyl-1-hydroxybutyl-ThPP + CO2 (R07601, EC 1.2.4.4). Catalysed by 2-oxoisovalerate dehydrogenase E1 component subunit alpha: AWU82_09950; 2-oxoisovalerate dehydrogenase E1 component subunit beta: AWU82_09955. Then: 3-Methyl-1-hydroxybutyl-ThPP + Enzyme N6-(lipoyl)lysine <=> [Dihydrolipoyllysine-residue (2-methylpropanoyl)transferase] S-(3-methylbutanoyl)dihydrolipoyllysine + Thiamin diphosphate (R07602, EC 1.2.4.4). Catalysed by 2-oxoisovalerate dehydrogenase E1 component subunit alpha: AWU82_09950; 2-oxoisovalerate dehydrogenase E1 component subunit beta: AWU82_09955.
(3) [Dihydrolipoyllysine-residue (2-methylpropanoyl)transferase] S-(3-methylbutanoyl)dihydrolipoyllysine => 3-Methylbutanoyl-CoA + Enzyme N6-(dihydrolipoyl)lysine. 3-Methylbutanoyl-CoA + Enzyme N6-(dihydrolipoyl)lysine <=> CoA + [Dihydrolipoyllysine-residue (2-methylpropanoyl)transferase] S-(3-methylbutanoyl)dihydrolipoyllysine (R04097, EC 2.3.1.168). Catalysed by 2-oxoisovalerate dehydrogenase E2 component (dihydrolipoyl transacylase): AWU82_09960.
(4) Enzyme N6-(dihydrolipoyl)lysine => Enzyme N6-(lipoyl)lysine. Enzyme N6-(dihydrolipoyl)lysine + NAD+ <=> Enzyme N6-(lipoyl)lysine + NADH + H+ (R07618, EC 1.8.1.4). Catalysed by dihydrolipoyl dehydrogenase: lpdA (AWU82_01040), lpdA (AWU82_06590), lpdA (AWU82_09965).
(5) From the product of step 3: 3-Methylbutanoyl-CoA => 3-Methylcrotonyl-CoA. 3-Methylbutanoyl-CoA + FAD <=> 3-Methylcrotonyl-CoA + FADH2 (R04095, EC 1.3.8.4, 1.3.8.7). Catalysed by acyl-CoA dehydrogenase: AWU82_02010, AWU82_10680; isovaleryl-CoA dehydrogenase: AWU82_10720.
(6) 3-Methylcrotonyl-CoA => 3-Methylglutaconyl-CoA. ATP + 3-Methylcrotonyl-CoA + HCO3- <=> ADP + Orthophosphate + 3-Methylglutaconyl-CoA (R04138, EC 6.4.1.4). Catalysed by 3-methylcrotonyl-CoA carboxylase alpha subunit: AWU82_10735; 3-methylcrotonyl-CoA carboxylase beta subunit: AWU82_10725.
(7) 3-Methylglutaconyl-CoA <=> (S)-3-Hydroxy-3-methylglutaryl-CoA. (S)-3-Hydroxy-3-methylglutaryl-CoA <=> 3-Methylglutaconyl-CoA + H2O (R02085, EC 4.2.1.18). Catalysed by methylglutaconyl-CoA hydratase: AWU82_10730.
(8) (S)-3-Hydroxy-3-methylglutaryl-CoA => Acetoacetate. (S)-3-Hydroxy-3-methylglutaryl-CoA <=> Acetyl-CoA + Acetoacetate (R01360, EC 4.1.3.4). Catalysed by hydroxymethylglutaryl-CoA lyase: AWU82_10695, AWU82_22950.

Further reactions:
  L-Leucine <=> 4-Methyl-2-oxopentanoate. L-Leucine + H2O + NAD+ <=> 4-Methyl-2-oxopentanoate + Ammonia + NADH + H+ (R01088, EC 1.4.1.9). Catalysed by leucine dehydrogenase: AWU82_19290.
  3-Methyl-2-oxobutanoic acid + Thiamin diphosphate => 2-Methyl-1-hydroxypropyl-ThPP. 3-Methyl-2-oxobutanoic acid + Thiamin diphosphate <=> 2-Methyl-1-hydroxypropyl-ThPP + CO2 (R07599, EC 1.2.4.4). Catalysed by 2-oxoisovalerate dehydrogenase E1 component subunit alpha: AWU82_09950; 2-oxoisovalerate dehydrogenase E1 component subunit beta: AWU82_09955.
  2-Methyl-1-hydroxypropyl-ThPP + Enzyme N6-(lipoyl)lysine <=> [Dihydrolipoyllysine-residue (2-methylpropanoyl)transferase] S-(2-methylpropanoyl)dihydrolipoyllysine + Thiamin diphosphate (R07600, EC 1.2.4.4). Catalysed by 2-oxoisovalerate dehydrogenase E1 component subunit alpha: AWU82_09950; 2-oxoisovalerate dehydrogenase E1 component subunit beta: AWU82_09955.
  (S)-3-Methyl-2-oxopentanoic acid + Thiamin diphosphate => 2-Methyl-1-hydroxybutyl-ThPP. (S)-3-Methyl-2-oxopentanoic acid + Thiamin diphosphate <=> 2-Methyl-1-hydroxybutyl-ThPP + CO2 (R07603, EC 1.2.4.4). Catalysed by 2-oxoisovalerate dehydrogenase E1 component subunit alpha: AWU82_09950; 2-oxoisovalerate dehydrogenase E1 component subunit beta: AWU82_09955.
  Enzyme N6-(lipoyl)lysine + 2-Methyl-1-hydroxybutyl-ThPP => [Dihydrolipoyllysine-residue (2-methylpropanoyl)transferase] S-(2-methylbutanoyl)dihydrolipoyllysine + Thiamin diphosphate. 2-Methyl-1-hydroxybutyl-ThPP + Enzyme N6-(lipoyl)lysine <=> [Dihydrolipoyllysine-residue (2-methylpropanoyl)transferase] S-(2-methylbutanoyl)dihydrolipoyllysine + Thiamin diphosphate (R07604, EC 1.2.4.4). Catalysed by 2-oxoisovalerate dehydrogenase E1 component subunit alpha: AWU82_09950; 2-oxoisovalerate dehydrogenase E1 component subunit beta: AWU82_09955.
  [Dihydrolipoyllysine-residue (2-methylpropanoyl)transferase] S-(2-methylbutanoyl)dihydrolipoyllysine => (S)-2-Methylbutanoyl-CoA + Enzyme N6-(dihydrolipoyl)lysine. (S)-2-Methylbutanoyl-CoA + Enzyme N6-(dihydrolipoyl)lysine <=> CoA + [Dihydrolipoyllysine-residue (2-methylpropanoyl)transferase] S-(2-methylbutanoyl)dihydrolipoyllysine (R03174, EC 2.3.1.168). Catalysed by 2-oxoisovalerate dehydrogenase E2 component (dihydrolipoyl transacylase): AWU82_09960.
  (S)-2-Methylbutanoyl-CoA => 2-Methylbut-2-enoyl-CoA. (S)-2-Methylbutanoyl-CoA + Acceptor <=> 2-Methylbut-2-enoyl-CoA + Reduced acceptor (R03172, EC 1.3.8.1, 1.3.8.7). Catalysed by butyryl-CoA dehydrogenase: AWU82_13275; acyl-CoA dehydrogenase: AWU82_02010, AWU82_10680.
  2-Methylbut-2-enoyl-CoA => (2S,3S)-3-Hydroxy-2-methylbutanoyl-CoA. (2S,3S)-3-Hydroxy-2-methylbutanoyl-CoA <=> 2-Methylbut-2-enoyl-CoA + H2O (R04204, EC 4.2.1.17). Catalysed by enoyl-CoA hydratase: AWU82_13280; 3-hydroxyacyl-CoA dehydrogenase / enoyl-CoA hydratase / 3-hydroxybutyryl-CoA epimerase: AWU82_01660; 3-hydroxyacyl-CoA dehydrogenase / enoyl-CoA hydratase / 3-hydroxybutyryl-CoA epimerase / enoyl-CoA isomerase: fadB (AWU82_12020).
  (2S,3S)-3-Hydroxy-2-methylbutanoyl-CoA <=> 2-Methylacetoacetyl-CoA. (2S,3S)-3-Hydroxy-2-methylbutanoyl-CoA + NAD+ <=> 2-Methylacetoacetyl-CoA + NADH + H+ (R04203, EC 1.1.1.35). Catalysed by 3-hydroxyacyl-CoA dehydrogenase / enoyl-CoA hydratase / 3-hydroxybutyryl-CoA epimerase: AWU82_01660; 3-hydroxyacyl-CoA dehydrogenase / enoyl-CoA hydratase / 3-hydroxybutyryl-CoA epimerase / enoyl-CoA isomerase: fadB.
  2-Methylacetoacetyl-CoA => Propanoyl-CoA + Acetyl-CoA. Propanoyl-CoA + Acetyl-CoA <=> CoA + 2-Methylacetoacetyl-CoA (R00927, EC 2.3.1.16). Catalysed by acetyl-CoA acyltransferase: fadA (AWU82_12015), AWU82_24455.
  Acetyl-CoA <=> Acetoacetyl-CoA. 2 Acetyl-CoA <=> CoA + Acetoacetyl-CoA (R00238, EC 2.3.1.16, 2.3.1.9). Catalysed by acetyl-CoA C-acetyltransferase: AWU82_01655, AWU82_05015, AWU82_13270, AWU82_18445; acetyl-CoA acyltransferase: fadA, AWU82_24455.
  [Dihydrolipoyllysine-residue (2-methylpropanoyl)transferase] S-(2-methylpropanoyl)dihydrolipoyllysine => 2-Methylpropanoyl-CoA + Enzyme N6-(dihydrolipoyl)lysine. 2-Methylpropanoyl-CoA + Enzyme N6-(dihydrolipoyl)lysine <=> CoA + [Dihydrolipoyllysine-residue (2-methylpropanoyl)transferase] S-(2-methylpropanoyl)dihydrolipoyllysine (R02662, EC 2.3.1.168). Catalysed by 2-oxoisovalerate dehydrogenase E2 component (dihydrolipoyl transacylase): AWU82_09960.
  2-Methylpropanoyl-CoA => 2-Methylprop-2-enoyl-CoA. 2-Methylpropanoyl-CoA + Acceptor <=> 2-Methylprop-2-enoyl-CoA + Reduced acceptor (R02661, EC 1.3.8.1, 1.3.8.7). Catalysed by butyryl-CoA dehydrogenase: AWU82_13275; acyl-CoA dehydrogenase: AWU82_02010, AWU82_10680.
  2-Methylprop-2-enoyl-CoA => (S)-3-Hydroxyisobutyryl-CoA. 2-Methylprop-2-enoyl-CoA + H2O <=> (S)-3-Hydroxyisobutyryl-CoA (R04224, EC 4.2.1.17). Catalysed by enoyl-CoA hydratase: AWU82_13280; 3-hydroxyacyl-CoA dehydrogenase / enoyl-CoA hydratase / 3-hydroxybutyryl-CoA epimerase: AWU82_01660; 3-hydroxyacyl-CoA dehydrogenase / enoyl-CoA hydratase / 3-hydroxybutyryl-CoA epimerase / enoyl-CoA isomerase: fadB.
  (S)-3-Hydroxyisobutyrate <=> (S)-Methylmalonate semialdehyde. (S)-3-Hydroxyisobutyrate + NAD+ <=> (S)-Methylmalonate semialdehyde + NADH + H+ (R05066, EC 1.1.1.31). Catalysed by 3-hydroxyisobutyrate dehydrogenase: mmsB (AWU82_20325).
  (S)-Methylmalonate semialdehyde => Methylmalonate. (S)-Methylmalonate semialdehyde + NAD+ + H2O <=> Methylmalonate + NADH + H+ (R03869, EC 1.2.1.3). Catalysed by aldehyde dehydrogenase (NAD+): AWU82_15830.
  3-Methylcrotonyl-CoA <=> 3-Hydroxyisovaleryl-CoA. 3-Hydroxyisovaleryl-CoA <=> 3-Methylcrotonyl-CoA + H2O (R04137, EC 4.2.1.17). Catalysed by enoyl-CoA hydratase: AWU82_13280; 3-hydroxyacyl-CoA dehydrogenase / enoyl-CoA hydratase / 3-hydroxybutyryl-CoA epimerase: AWU82_01660; 3-hydroxyacyl-CoA dehydrogenase / enoyl-CoA hydratase / 3-hydroxybutyryl-CoA epimerase / enoyl-CoA isomerase: fadB.
  Acetoacetate <=> Acetoacetyl-CoA. Succinyl-CoA + Acetoacetate <=> Succinate + Acetoacetyl-CoA (R00410, EC 2.8.3.5). Catalysed by 3-oxoacid CoA-transferase subunit A: AWU82_18435; 3-oxoacid CoA-transferase subunit B: AWU82_18440.
  Acetoacetate => Acetoacetyl-CoA. ATP + Acetoacetate + CoA <=> AMP + Diphosphate + Acetoacetyl-CoA (R01357, EC 6.2.1.16). Catalysed by acetoacetyl-CoA synthetase: AWU82_12810.
  L-Valine <=> 3-Methyl-2-oxobutanoic acid. L-Valine + 2-Oxoglutarate <=> 3-Methyl-2-oxobutanoic acid + L-Glutamate (R01214, EC 2.6.1.42). Catalysed by branched-chain amino acid aminotransferase: AWU82_09970.
  L-Valine <=> 3-Methyl-2-oxobutanoic acid. L-Valine + H2O + NAD+ <=> 3-Methyl-2-oxobutanoic acid + Ammonia + NADH + H+ (R01434, EC 1.4.1.9). Catalysed by leucine dehydrogenase: AWU82_19290.
  2-Methyl-3-oxopropanoate => Propanoyl-CoA. 2-Methyl-3-oxopropanoate + CoA + NAD+ <=> Propanoyl-CoA + CO2 + NADH + H+ (R00922, EC 1.2.1.27). Catalysed by malonate-semialdehyde dehydrogenase (acetylating) / methylmalonate-semialdehyde dehydrogenase: mmsA (AWU82_05160), mmsA (AWU82_20330).
  L-Isoleucine <=> (S)-3-Methyl-2-oxopentanoic acid. L-Isoleucine + 2-Oxoglutarate <=> (S)-3-Methyl-2-oxopentanoic acid + L-Glutamate (R02199, EC 2.6.1.42). Catalysed by branched-chain amino acid aminotransferase: AWU82_09970.
  L-3-Aminoisobutanoate <=> (S)-Methylmalonate semialdehyde. L-Alanine + (S)-Methylmalonate semialdehyde <=> Pyruvate + L-3-Aminoisobutanoate (R04187, EC 2.6.1.18). Catalysed by beta-alanine--pyruvate transaminase: AWU82_05155.

The pathway described above: Valine, leucine and isoleucine degradation - Pseudomonas glycinae
KEGG pathway pgy00280
Class: Metabolism > Amino acid metabolism

Modules complete in this genome:
  Leucine degradation, leucine => acetoacetate + acetyl-CoA (M00036)
